# RNA processing > RNA decay > exosome complex > associated co-factors > SUPERKILLER (SKI) regulation complex > SKI2 RNA helicase component

Organism: Ostreococcus lucimarinus
Source: MapMan bin assignment (Mercator4 X4, Ensembl Plants 39)

Genes assigned to this bin (1):
- OSTLU_805 (predicted protein)

Identifier: 16.8.1.2.4.1
Parent bin: RNA processing > RNA decay > exosome complex > associated co-factors > SUPERKILLER (SKI) regulation complex
